Organism: Deinococcus puniceus. Proteins placed by automatic annotation (unreviewed entries).

Sub-pathway: (S)-dihydroorotate from bicarbonate
Step 1 of 3: carbamoyl-phosphate synthase (glutamine-hydrolyzing) (EC 6.3.5.5); glutaminase (EC 3.5.1.2). Genes: carA (SU48_01960, A0A172T719)
  hydrogencarbonate + L-glutamine + 2 ATP + H2O = carbamoyl phosphate + L-glutamate + 2 ADP + phosphate + 2 H(+) [RHEA:18633]
  L-glutamine + H2O = L-glutamate + NH4(+) [RHEA:15889]
Step 1 of 3: carbamoyl-phosphate synthase (glutamine-hydrolyzing) (EC 6.3.5.5); carbamoyl-phosphate synthase (ammonia) (EC 6.3.4.16). Genes: carB (SU48_01875, A0A172T6X5)
  hydrogencarbonate + L-glutamine + 2 ATP + H2O = carbamoyl phosphate + L-glutamate + 2 ADP + phosphate + 2 H(+) [RHEA:18633]
  hydrogencarbonate + NH4(+) + 2 ATP = carbamoyl phosphate + 2 ADP + phosphate + 2 H(+) [RHEA:18029]
Step 2 of 3: aspartate carbamoyltransferase (EC 2.1.3.2). Genes: pyrB (SU48_10135, A0A172TB79)
  carbamoyl phosphate + L-aspartate = N-carbamoyl-L-aspartate + phosphate + H(+) [RHEA:20013]
Step 3 of 3: dihydroorotase (EC 3.5.2.3). Genes: pyrC (SU48_10145, A0A172TAL4)
  (S)-dihydroorotate + H2O = N-carbamoyl-L-aspartate + H(+) [RHEA:24296]

Sub-pathway: orotate from (S)-dihydroorotate (quinone route)
Step 1 of 1: dihydroorotate dehydrogenase (quinone) (EC 1.3.5.2). Genes: pyrD (SU48_04230, A0A172T831)
  (S)-dihydroorotate + a quinone = orotate + a quinol [RHEA:30187]

Sub-pathway: UMP from orotate
Step 1 of 2: orotate phosphoribosyltransferase (EC 2.4.2.10). Genes: pyrE (SU48_13575, A0A172TC63)
  orotidine 5'-phosphate + diphosphate = orotate + 5-phospho-alpha-D-ribose 1-diphosphate [RHEA:10380]
Step 2 of 2: orotidine-5'-phosphate decarboxylase (EC 4.1.1.23). Genes: pyrF (SU48_09320, A0A172TAB4)
  orotidine 5'-phosphate + H(+) = UMP + CO2 [RHEA:11596]

Pathway: UMP biosynthesis via de novo pathway (pyrimidine metabolism) in Deinococcus puniceus.
